Pathway: Teichoic acid biosynthesis - Streptomyces changanensis
KEGG pathway schg00552
Organism: Streptomyces changanensis (Prokaryotes > Bacteria > Actinomycetota > Streptomyces)
Projected from a reference pathway through KEGG orthologs, so not all of it need apply to this organism.
Class: Metabolism > Glycan biosynthesis and metabolism

Reactions:
di-trans,poly-cis-Undecaprenyl diphosphate => di-trans,poly-cis-Undecaprenyl phosphate. di-trans,poly-cis-Undecaprenyl diphosphate + H2O <=> di-trans,poly-cis-Undecaprenyl phosphate + Orthophosphate (R05627, EC 3.6.1.27). Catalysed by undecaprenyl-diphosphatase: NRO40_03570; undecaprenyl-diphosphatase: NRO40_13900.
UDP-N-acetyl-D-glucosamine + di-trans,poly-cis-Undecaprenyl phosphate => N-Acetyl-alpha-D-glucosaminyl-diphospho-ditrans,octacis-undecaprenol. UDP-N-acetyl-D-glucosamine + di-trans,poly-cis-Undecaprenyl phosphate <=> N-Acetyl-alpha-D-glucosaminyl-diphospho-ditrans,octacis-undecaprenol + UMP (R12859, EC 2.7.8.33). Catalysed by UDP-GlcNAc:undecaprenyl-phosphate/decaprenyl-phosphate GlcNAc-1-phosphate transferase: NRO40_20650.
CDP-glycerol + 4-O-[(2R)-1-Glycerophospho]-N-acetyl-beta-D-mannosaminyl-(1->4)-N-acetyl-alpha-D-glucosaminyl-diphospho-ditrans,octacis-undecaprenol => PolyGroP-WTA. n CDP-glycerol + 4-O-[(2R)-1-Glycerophospho]-N-acetyl-beta-D-mannosaminyl-(1->4)-N-acetyl-alpha-D-glucosaminyl-diphospho-ditrans,octacis-undecaprenol <=> n CMP + PolyGroP-WTA (R12861, EC 2.7.8.12). Catalysed by CDP-glycerol glycerophosphotransferase: NRO40_11165.
